Clusters of the STRING functional association network
Organism: Rosa chinensis

Mixed, incl. Histone H3-K9 dimethylation, and CW-type Zinc Finger: A0A2P6Q300, A0A2P6Q3G8, A0A2P6Q3L2, A0A2P6QZR7, A0A2P6QZS2, A0A2P6SCF7
Mixed, incl. Late embryogenesis abundant protein, and Transcription factor LHW-like: A0A2P6P3Z9, A0A2P6P5J0, A0A2P6P6A8, A0A2P6P6J3, A0A2P6P6K3, A0A2P6P6K8, A0A2P6P6L3, A0A2P6P6L6, A0A2P6P6M1, A0A2P6P6M7, A0A2P6PA02, A0A2P6PA03, A0A2P6PA09, A0A2P6PA10, A0A2P6PBH0, A0A2P6PGP9, A0A2P6PHY7, A0A2P6PPK7, A0A2P6PW64, A0A2P6PYN5, A0A2P6Q0Q6, A0A2P6Q112, A0A2P6Q371, A0A2P6Q634, A0A2P6Q8E5, A0A2P6QIW4, A0A2P6QQ92, A0A2P6QVQ9, A0A2P6QWK8, A0A2P6R1G3, A0A2P6R1U3, A0A2P6R9P6, A0A2P6R9R4, A0A2P6RA03, A0A2P6RB51, A0A2P6RBX4, A0A2P6RJT1, A0A2P6RPB9, A0A2P6S1X5, A0A2P6S3N2, A0A2P6S415, A0A2P6S8A0, A0A2P6SI51, A0A2P6SI68, A0A2P6SIS8, A0A2P6SJD7, A0A2P6SJF4
Mostly uncharacterized, incl. Transcription factor LHW-like, and Telomere repeat-binding protein, plant: A0A2P6P3Z9, A0A2P6P6A8, A0A2P6P6K3, A0A2P6P6L3, A0A2P6P6L6, A0A2P6PA02, A0A2P6PA09, A0A2P6PA10, A0A2P6PBH0, A0A2P6PGP9, A0A2P6PHY7, A0A2P6PPK7, A0A2P6PW64, A0A2P6PYN5, A0A2P6Q112, A0A2P6Q371, A0A2P6Q8E5, A0A2P6QIW4, A0A2P6QQ92, A0A2P6QVQ9, A0A2P6QWK8, A0A2P6R1G3, A0A2P6R9P6, A0A2P6R9R4, A0A2P6RA03, A0A2P6RBX4, A0A2P6RJT1, A0A2P6RPB9, A0A2P6S3N2, A0A2P6S415, A0A2P6SI51, A0A2P6SI68, A0A2P6SJD7, A0A2P6SJF4
Mixed, incl. Transcription factor LHW-like, and Transcription factor bHLH95-like, basic helix-loop-helix domain: A0A2P6P3Z9, A0A2P6P6L3, A0A2P6P6L6, A0A2P6PA02, A0A2P6PA09, A0A2P6PBH0, A0A2P6PHY7, A0A2P6PW64, A0A2P6PYN5, A0A2P6Q371, A0A2P6QQ92, A0A2P6R1G3, A0A2P6R9P6, A0A2P6R9R4, A0A2P6RJT1, A0A2P6S3N2, A0A2P6S415, A0A2P6SI51, A0A2P6SI68, A0A2P6SJD7
Mostly uncharacterized, incl. Protein WAVE-DAMPENED 2-like, and Transcription factor BIM1/2/3: A0A2P6P6L6, A0A2P6PA02, A0A2P6PA09, A0A2P6PBH0, A0A2P6PHY7, A0A2P6PYN5, A0A2P6QQ92, A0A2P6R1G3, A0A2P6R9R4, A0A2P6RJT1, A0A2P6S3N2, A0A2P6S415, A0A2P6SI68, A0A2P6SJD7
Mixed, incl. Protein WAVE-DAMPENED 2-like, and Transcription factor BIM1/2/3: A0A2P6P6L6, A0A2P6PBH0, A0A2P6PYN5, A0A2P6QQ92, A0A2P6S3N2, A0A2P6SI68
Mixed, incl. Lipid phosphorylation, and Plant bZIP transcription factors: A0A2P6PA02, A0A2P6PHY7, A0A2P6R1G3, A0A2P6RJT1, A0A2P6S415, A0A2P6SJD7
Mixed, incl. Transcription factor LHW-like, and Protein of unknown function DUF1191: A0A2P6P3Z9, A0A2P6P6L3, A0A2P6PW64, A0A2P6Q371, A0A2P6R9P6, A0A2P6SI51
Mixed, incl. Telomere repeat-binding protein, plant, and Probable zinc-ribbon domain: A0A2P6P6A8, A0A2P6PGP9, A0A2P6PPK7, A0A2P6Q112, A0A2P6Q8E5, A0A2P6QIW4, A0A2P6QVQ9, A0A2P6QWK8, A0A2P6RA03, A0A2P6RPB9
Mixed, incl. Telomere repeat-binding protein, plant, and Zein-binding: A0A2P6PPK7, A0A2P6QIW4, A0A2P6QVQ9, A0A2P6QWK8, A0A2P6RPB9
Mostly uncharacterized, incl. CCAAT/enhancer-binding protein C/EBP, and Drought induced 19 protein (Di19), zinc-binding: A0A2P6P5J0, A0A2P6P6J3, A0A2P6P6M1, A0A2P6P6M7, A0A2P6PA03, A0A2P6Q0Q6, A0A2P6Q634, A0A2P6R1U3, A0A2P6RB51, A0A2P6S8A0, A0A2P6SIS8
Mixed, incl. CCAAT/enhancer-binding protein C/EBP, and Uncharacterized membrane protein At1g16860-like: A0A2P6PA03, A0A2P6Q634, A0A2P6R1U3, A0A2P6S8A0, A0A2P6SIS8
Mostly uncharacterized, incl. Protein THYLAKOID ASSEMBLY 8-like, and Protein of unknown function DUF1635: A0A2P6P4D7, A0A2P6P6K2, A0A2P6PQT5, A0A2P6PTF6, A0A2P6PZX3, A0A2P6QBF8, A0A2P6QG66, A0A2P6QG87, A0A2P6QWK6, A0A2P6QZX9, A0A2P6R857, A0A2P6RAA9, A0A2P6RTU0, A0A2P6S6X1, A0A2P6SGF2, A0A2P6SJD8, A0A2P6SNP3
Mostly uncharacterized, incl. Protein of unknown function DUF1635, and Adaptor protein Cbl, N-terminal domain superfamily: A0A2P6P6K2, A0A2P6PQT5, A0A2P6PZX3, A0A2P6QG66, A0A2P6QG87, A0A2P6QWK6, A0A2P6QZX9, A0A2P6RAA9, A0A2P6RTU0, A0A2P6SJD8, A0A2P6SNP3
Mixed, incl. Protein of unknown function DUF1635, and Late embryogenesis abundant protein: A0A2P6QG66, A0A2P6QG87, A0A2P6RAA9, A0A2P6RTU0, A0A2P6SNP3
Mixed, incl. Protein THYLAKOID ASSEMBLY 8-like, and D-mannose binding lectin: A0A2P6PTF6, A0A2P6QBF8, A0A2P6R857, A0A2P6S6X1, A0A2P6SGF2
Mixed, incl. Late embryogenesis abundant protein, and SAM dependent carboxyl methyltransferase: A0A2P6P1T8, A0A2P6P1U1, A0A2P6P200, A0A2P6P201, A0A2P6P2D1, A0A2P6P459, A0A2P6P470, A0A2P6P4P3, A0A2P6P6J8, A0A2P6P6K0, A0A2P6P6K6, A0A2P6P6L5, A0A2P6P6L8, A0A2P6P6M2, A0A2P6PA04, A0A2P6PCI4, A0A2P6PDE4, A0A2P6PDE5, A0A2P6PDE6, A0A2P6PDF1, A0A2P6PDF6, A0A2P6PDG3, A0A2P6PG48, A0A2P6PKR6, A0A2P6PP48, A0A2P6PQG4, A0A2P6PYK5, A0A2P6PYU9, A0A2P6Q1Z5, A0A2P6Q6X6, A0A2P6QB68, A0A2P6QFQ2, A0A2P6QH84, A0A2P6QI91, A0A2P6QL80, A0A2P6QL91, A0A2P6QLS8, A0A2P6QMM8, A0A2P6QS35, A0A2P6QS92, A0A2P6QSY5, A0A2P6QSY7, A0A2P6QSZ0, A0A2P6QWJ1, A0A2P6R051, A0A2P6R2K4, A0A2P6R2M3, A0A2P6RF53, A0A2P6RK82, A0A2P6RPE2, A0A2P6RQX8, A0A2P6S4T1, A0A2P6S9G7, A0A2P6S9I8, A0A2P6S9K0, A0A2P6SC46, A0A2P6SD49, A0A2P6SE63, A0A2P6SNJ7, A0A2P6SQ18
Mixed, incl. SAM dependent carboxyl methyltransferase, and Late embryogenesis abundant protein: A0A2P6P1T8, A0A2P6P1U1, A0A2P6P200, A0A2P6P201, A0A2P6P2D1, A0A2P6P459, A0A2P6P4P3, A0A2P6P6J8, A0A2P6P6K0, A0A2P6P6L5, A0A2P6P6L8, A0A2P6P6M2, A0A2P6PCI4, A0A2P6PDE4, A0A2P6PDE5, A0A2P6PDE6, A0A2P6PG48, A0A2P6PP48, A0A2P6PQG4, A0A2P6PYK5, A0A2P6PYU9, A0A2P6QFQ2, A0A2P6QH84, A0A2P6QI91, A0A2P6QL80, A0A2P6QL91, A0A2P6QS35, A0A2P6QS92, A0A2P6QSY5, A0A2P6QSY7, A0A2P6QSZ0, A0A2P6QWJ1, A0A2P6R051, A0A2P6RF53, A0A2P6RK82, A0A2P6RQX8, A0A2P6S4T1, A0A2P6SD49, A0A2P6SE63, A0A2P6SNJ7, A0A2P6SQ18
Mixed, incl. SAM dependent carboxyl methyltransferase, and Late embryogenesis abundant protein: A0A2P6P1T8, A0A2P6P200, A0A2P6P2D1, A0A2P6P459, A0A2P6P4P3, A0A2P6P6J8, A0A2P6P6K0, A0A2P6P6L5, A0A2P6P6L8, A0A2P6P6M2, A0A2P6PDE4, A0A2P6PDE6, A0A2P6PG48, A0A2P6PP48, A0A2P6PQG4, A0A2P6PYK5, A0A2P6PYU9, A0A2P6QFQ2, A0A2P6QH84, A0A2P6QI91, A0A2P6QL80, A0A2P6QL91, A0A2P6QS35, A0A2P6QS92, A0A2P6QSY5, A0A2P6QSY7, A0A2P6QSZ0, A0A2P6QWJ1, A0A2P6RF53, A0A2P6RK82, A0A2P6RQX8, A0A2P6S4T1, A0A2P6SD49, A0A2P6SE63, A0A2P6SNJ7, A0A2P6SQ18
Mixed, incl. Late embryogenesis abundant protein, and Regulation of asymmetric cell division: A0A2P6P200, A0A2P6P2D1, A0A2P6P459, A0A2P6P4P3, A0A2P6P6J8, A0A2P6P6K0, A0A2P6P6L8, A0A2P6P6M2, A0A2P6PDE4, A0A2P6PDE6, A0A2P6PG48, A0A2P6PP48, A0A2P6PQG4, A0A2P6PYK5, A0A2P6PYU9, A0A2P6QFQ2, A0A2P6QH84, A0A2P6QI91, A0A2P6QL80, A0A2P6QL91, A0A2P6QS35, A0A2P6QS92, A0A2P6QSY5, A0A2P6QSY7, A0A2P6RF53, A0A2P6RK82, A0A2P6RQX8, A0A2P6S4T1, A0A2P6SD49, A0A2P6SE63, A0A2P6SNJ7
Mostly uncharacterized, incl. FCS-Like Zinc finger 12/13/14, and Multicellular organism growth: A0A2P6P459, A0A2P6P4P3, A0A2P6P6L8, A0A2P6P6M2, A0A2P6PDE4, A0A2P6PDE6, A0A2P6PG48, A0A2P6PP48, A0A2P6PQG4, A0A2P6PYK5, A0A2P6PYU9, A0A2P6QI91, A0A2P6QL80, A0A2P6QL91, A0A2P6QS35, A0A2P6QS92, A0A2P6RK82, A0A2P6SD49, A0A2P6SE63
Mostly uncharacterized, incl. FCS-Like Zinc finger 12/13/14, and Multicellular organism growth: A0A2P6P4P3, A0A2P6P6M2, A0A2P6PDE4, A0A2P6PDE6, A0A2P6PG48, A0A2P6PYK5, A0A2P6PYU9, A0A2P6QI91, A0A2P6QL80, A0A2P6QS35, A0A2P6QS92
Mixed, incl. Protein of unknown function DUF1635, and PB1 domain: A0A2P6P6M2, A0A2P6PG48, A0A2P6PYK5, A0A2P6QI91, A0A2P6QL80, A0A2P6QS92
Mixed, incl. Protein BRANCHLESS TRICHOME-like, and BTB/POZ domain-containing protein: A0A2P6P459, A0A2P6PP48, A0A2P6PQG4, A0A2P6RK82, A0A2P6SD49, A0A2P6SE63
Mixed, incl. Regulation of asymmetric cell division, and Senescence regulator: A0A2P6P200, A0A2P6P2D1, A0A2P6P6K0, A0A2P6QFQ2, A0A2P6QH84, A0A2P6QSY5, A0A2P6QSY7, A0A2P6RQX8, A0A2P6S4T1, A0A2P6SNJ7
Mixed, incl. Senescence regulator, and Regulation of asymmetric cell division: A0A2P6P200, A0A2P6P2D1, A0A2P6QH84, A0A2P6QSY7, A0A2P6SNJ7
Mixed, incl. Late embryogenesis abundant protein, and Protein of unknown function DUF1442: A0A2P6P470, A0A2P6P6K6, A0A2P6PA04, A0A2P6PDF1, A0A2P6PDF6, A0A2P6PDG3, A0A2P6PKR6, A0A2P6Q1Z5, A0A2P6Q6X6, A0A2P6QB68, A0A2P6QLS8, A0A2P6QMM8, A0A2P6R2K4, A0A2P6R2M3, A0A2P6RPE2, A0A2P6S9G7, A0A2P6S9I8, A0A2P6S9K0, A0A2P6SC46
Mixed, incl. QWRF family, and Lipid phosphorylation: A0A2P6P470, A0A2P6PA04, A0A2P6PDG3, A0A2P6Q1Z5, A0A2P6Q6X6, A0A2P6R2K4, A0A2P6R2M3, A0A2P6RPE2, A0A2P6S9I8, A0A2P6SC46
Mixed, incl. QWRF family, and Lipid phosphorylation: A0A2P6PDG3, A0A2P6Q1Z5, A0A2P6R2K4, A0A2P6R2M3, A0A2P6SC46
Mixed, incl. Protein of unknown function DUF1442, and NLS-bearing protein import into nucleus: A0A2P6P6K6, A0A2P6PDF6, A0A2P6PKR6, A0A2P6QLS8, A0A2P6QMM8, A0A2P6S9K0
Mostly uncharacterized, incl. Dormancy/auxin associated protein, and Zinc finger protein 3-like: A0A2P6P6I1, A0A2P6P6J1, A0A2P6PU97, A0A2P6QZ96, A0A2P6R3L1, A0A2P6RGH7, A0A2P6RIM4, A0A2P6RIS1, A0A2P6RKR1, A0A2P6RRR7, A0A2P6RWC7, A0A2P6RYZ0, A0A2P6S2X0, A0A2P6SHY2
Mixed, incl. Zinc finger protein 3-like, and QWRF family: A0A2P6P6I1, A0A2P6P6J1, A0A2P6R3L1, A0A2P6RIS1, A0A2P6RKR1, A0A2P6S2X0
Mixed, incl. Dormancy/auxin associated protein, and Putative S-adenosyl-L-methionine-dependent methyltransferase: A0A2P6QZ96, A0A2P6RGH7, A0A2P6RIM4, A0A2P6RRR7, A0A2P6RYZ0
Mostly uncharacterized, incl. SANT associated, and Protein WVD2-like 7: A0A2P6P2V2, A0A2P6P4D6, A0A2P6PFU7, A0A2P6PWI6, A0A2P6Q1N0, A0A2P6QHD7, A0A2P6QHV6, A0A2P6QM11, A0A2P6QM17, A0A2P6QM68, A0A2P6QMM4, A0A2P6QMS4, A0A2P6QUQ4, A0A2P6R009, A0A2P6RCJ9, A0A2P6RCU1, A0A2P6RXE3, A0A2P6SDA3, A0A2P6SJX7
Mostly uncharacterized, incl. SANT associated, and Protein WVD2-like 7: A0A2P6P4D6, A0A2P6PFU7, A0A2P6Q1N0, A0A2P6QM17, A0A2P6QM68, A0A2P6QUQ4, A0A2P6R009, A0A2P6RCJ9, A0A2P6RCU1, A0A2P6RXE3, A0A2P6SDA3, A0A2P6SJX7
Mixed, incl. SANT associated, and Protein WVD2-like 7: A0A2P6P4D6, A0A2P6PFU7, A0A2P6Q1N0, A0A2P6QUQ4, A0A2P6SJX7
Mixed, incl. Glutathione S-transferase, C-terminal domain, and Male gamete generation: A0A2P6QM17, A0A2P6QM68, A0A2P6RCJ9, A0A2P6RXE3, A0A2P6SDA3
Mitochondrial transcription initiation, and High mobility group: A0A2P6P296, A0A2P6P6E8, A0A2P6PBJ0, A0A2P6PIA8, A0A2P6PM98, A0A2P6Q5E7, A0A2P6R283, A0A2P6R4T9, A0A2P6RI18, A0A2P6RM43, A0A2P6RM96, A0A2P6S3K8, A0A2P6SGH8
Mostly uncharacterized, incl. Domain of unknown function DUF1664, and Myb family transcription factor HRS1-like: A0A2P6P2A8, A0A2P6PMS8, A0A2P6PRT5, A0A2P6PWP3, A0A2P6QIL3, A0A2P6QIL6, A0A2P6QIM6, A0A2P6QK04, A0A2P6QK08, A0A2P6QM10, A0A2P6QYP8, A0A2P6R1P7, A0A2P6RAP1, A0A2P6RBT0, A0A2P6RBW8, A0A2P6S1I8, A0A2P6S1S0, A0A2P6S6Y9, A0A2P6SGY1
Mostly uncharacterized, incl. Domain of unknown function DUF1664, and mRNA stabilization: A0A2P6P2A8, A0A2P6PRT5, A0A2P6PWP3, A0A2P6QIL3, A0A2P6QIL6, A0A2P6QIM6, A0A2P6QM10, A0A2P6R1P7, A0A2P6RBW8, A0A2P6S1I8, A0A2P6S1S0
